Nitrotoluene degradation - Mycobacterium sp. MCS
KEGG pathway mmc00633
Organism: Mycobacterium sp. MCS (Prokaryotes > Bacteria > Actinomycetota > Mycobacterium)
Derived from the reference map by orthology, which does not show that the pathway is active here.
Class: Metabolism > Xenobiotics biodegradation and metabolism

Reactions
* Trinitrotoluene => 4-Hydroxylamino-2,6-dinitrotoluene. Trinitrotoluene + 2 NADPH + 2 H+ <=> 4-Hydroxylamino-2,6-dinitrotoluene + 2 NADP+ + H2O (R08014, EC 1.-.-.-). Catalysed by N-ethylmaleimide reductase: Mmcs_4494.
* 2,4-Diamino-6-nitrotoluene <=> 2,4-Diamino-6-hydroxylaminotoluene (R08034, EC 1.12.99.6). Catalysed by hydrogenase large subunit: Mmcs_2143; hydrogenase small subunit: Mmcs_2144.
* 2,4-Diamino-6-nitrotoluene => 4-Acetamido-2-amino-6-nitrotoluene. 2,4-Diamino-6-nitrotoluene + Acetyl-CoA <=> 4-Acetamido-2-amino-6-nitrotoluene + CoA (R08036, EC 2.3.1.5). Catalysed by arylamine N-acetyltransferase: Mmcs_0211.
* Trinitrotoluene => 4-Hydroxylamino-2,6-dinitrotoluene. Trinitrotoluene + 2 NADH + 2 H+ <=> 4-Hydroxylamino-2,6-dinitrotoluene + 2 NAD+ + H2O (R08017, EC 1.-.-.-). Catalysed by N-ethylmaleimide reductase: Mmcs_4494.
* Trinitrotoluene => 2-Hydroxylamino-4,6-dinitrotoluene. Trinitrotoluene + 2 NADH + 2 H+ <=> 2-Hydroxylamino-4,6-dinitrotoluene + 2 NAD+ + H2O (R08042, EC 1.-.-.-). Catalysed by N-ethylmaleimide reductase: Mmcs_4494.

Compounds on the reference map, across all species
4-Cresol; (S)-Methylmalonate semialdehyde; 2,4-Dinitrotoluene; 2,4-Diaminotoluene; Trinitrotoluene; 4-Hydroxylamino-2,6-dinitrotoluene; 2-Hydroxylamino-4,6-dinitrotoluene; 4-Amino-2,6-dinitrotoluene; 2-Amino-4,6-dinitrotoluene; 2,4-Diamino-6-nitrotoluene; 2,6-Diamino-4-nitrotoluene; 2-Amino-4-nitrotoluene; 2,4-Diamino-6-hydroxylaminotoluene; 2,4,6-Triaminotoluene; 2,4,6-Trihydroxytoluene; 2,4-Dihydroxylamino-6-nitrotoluene; 4-Amino-2-hydroxylamino-6-nitrotoluene; 4,4',6,6'-Tetranitro-2,2'-azoxytoluene; 2,4',6,6'-Tetranitro-2',4-azoxytoluene; 2,2',6,6'-Tetranitro-4,4'-azoxytoluene; 2-Amino-5-hydroxyl-4-hydroxylamino-6-nitrotoluene; 4-Acetamido-2-amino-6-nitrotoluene; 4-Methyl-5-nitrocatechol; 2-Hydroxy-5-methylquinone; 2,4,5-Trihydroxytoluene; cis,cis-2,4-Dihydroxy-5-methyl-6-oxo-2,4-hexadienoate; 4-Amino-2-nitrotoluene

Related pathways
* Valine, leucine and isoleucine degradation; Toluene degradation
